MapMan bin: RNA processing > organelle machinery > RNA modification
Species: Zostera marina
Database: MapMan bin assignment (PLAZA 5.0)
Identifier: 16.11.3
Parent bin: RNA processing > organelle machinery
Child terms with annotated genes: RNA processing > organelle machinery > RNA modification > tRNA modification (2); RNA processing > organelle machinery > RNA modification > rRNA methylation (1); RNA processing > organelle machinery > RNA modification > C-to-U RNA editing (61); RNA processing > organelle machinery > RNA modification > A-to-I RNA editing (1)

RNA processing > organelle machinery > RNA modification > tRNA modification (2):
- Zosma06g22490
- Zosma04g19840

RNA processing > organelle machinery > RNA modification > rRNA methylation (1):
Zosma03g06820

RNA processing > organelle machinery > RNA modification > C-to-U RNA editing (61):
Zosma01g00670, Zosma01g01510, Zosma01g01530, Zosma01g01750, Zosma01g05440, Zosma01g32350, Zosma01g32790, Zosma01g32840, Zosma01g37300, Zosma01g37520, Zosma01g38640, Zosma01g42060, Zosma02g01620, Zosma02g02690, Zosma02g18980, Zosma02g20140, Zosma02g21060, Zosma02g22550, Zosma03g01780, Zosma03g03220, Zosma03g04070, Zosma03g04880, Zosma03g07320, Zosma03g13080, Zosma03g18640,
Zosma03g20430, Zosma03g21140, Zosma03g23750, Zosma03g30680, Zosma03g31560, Zosma03g36330, Zosma04g00500, Zosma04g02120, Zosma04g02920, Zosma04g03810, Zosma04g09080, Zosma04g16760, Zosma04g16850, Zosma04g19820, Zosma05g00620, Zosma05g03110, Zosma05g04470, Zosma05g06580, Zosma05g09330, Zosma05g10440, Zosma05g11960, Zosma05g12570, Zosma05g14390, Zosma05g15230, Zosma05g20180,
Zosma05g30350, Zosma05g30370, Zosma05g32700, Zosma06g06840, Zosma06g07010, Zosma06g09070, Zosma06g09950, Zosma06g26310, Zosma06g27730, Zosma13g00240, Zosma154g00090

RNA processing > organelle machinery > RNA modification > A-to-I RNA editing (1):
Zosma04g18860
